RNA biosynthesis > RNA polymerase II-dependent transcription > transcription elongation > ELONGATOR transcription elongation complex > component ELP1
Brachypodium distachyon, MapMan bin assignment (PLAZA 5.0)

Identifier: 15.3.5.2.1
Parent bin: RNA biosynthesis > RNA polymerase II-dependent transcription > transcription elongation > ELONGATOR transcription elongation complex

Genes assigned to this bin (1):
- LOC100835917 (elongator complex protein 1)
